# Valine, leucine and isoleucine biosynthesis - Turicibacter faecis
KEGG pathway tfc00290
Organism: Turicibacter faecis (Prokaryotes > Bacteria > other Bacillota > Turicibacter)
Projected from a reference pathway through KEGG orthologs, so not all of it need apply to this organism.
Only part of this genome's gene assignments is listed here.
Class: Metabolism > Amino acid metabolism

Reactions
* L-Threonine => 2-Oxobutanoate. L-Threonine <=> 2-Oxobutanoate + Ammonia (R00996, EC 4.3.1.19). Catalysed by threonine dehydratase: T23_00470.
